GMP biosynthesis in Micromonospora pisi

Class: Purine metabolism. Proteins placed by automatic annotation (unreviewed entries).

Sub-pathway: GMP from XMP (L-Gln route)
Step 1 of 1: GMP synthase (glutamine-hydrolyzing) (EC 6.3.5.2). Genes: guaA (BDK92_4541, A0A495JMN4)
  XMP + L-glutamine + ATP + H2O = GMP + L-glutamate + AMP + diphosphate + 2 H(+) [RHEA:11680]
